Organism: Gallus gallus

Inferred computationally, by protein orthology, from the curated human pathway; names of forms and residue numbers follow that pathway's proteins.

Steps (the source gives no order; links and order are inferred where one step's product is used by another):

(1) Vanin hydrolyses pantetheine to PanK, 2AET
Reaction: Pantetheine -> PanK + 2AET
Location: extracellular region
Catalyst: VNN1,VNN2 [plasma membrane], pantetheine hydrolase activity (EC 3.5.1.92)
Where:
  PanK = (R)-pantothenate
  2AET = cysteaminium
  VNN1,VNN2 = any of VNN2(22-491), Homologues of VNN2
  Homologues of VNN2 = any of VNN2(23-493), LOC107056139
PMID: 22155241, 11491533, 10567687, 32234503, 25478849, 8934567
Followed by: step 2

(2) SLC5A6 cotransports extracellular PanK and 2Na+ to cytosol
Reaction: 2 Na+ [extracellular region] + PanK [extracellular region] -> PanK [cytosol] + 2 Na+ [cytosol]
Catalyst: SLC5A6:PDZD11 [plasma membrane], sodium-dependent multivitamin transmembrane transporter activity
Where:
  SLC5A6:PDZD11 = complex of SLC5A6, PDZD11
PMID: 10329687, 21183659, 10334869, 9516450
Leads on, in another pathway, to: PANK2 phosphorylates PanK

(3) CoA(out) <=> CoA(in)
Reaction: CoA-SH [cytosol] -> CoA [mitochondrial matrix]
Catalyst: SLC25A16 [mitochondrial inner membrane], coenzyme A transmembrane transporter activity
Where:
  CoA-SH = coenzyme A(4-)
  CoA = coenzyme A(4-)
PMID: 11158296, 17242360, 32234503
Follows, from another pathway: COASY phosphorylates DP-CoA

(4) PANK4 hydrolyzes PPANT to pantetheine
Reaction: PPANT + H2O -> Pantetheine + Pi
Location: cytosol
Catalyst: PANK4, phosphatase activity (EC 3.1.3)
Where:
  PPANT = D-pantetheine 4'-phosphate(2-)
PMID: 27322068, 32234503
Follows, from another pathway: 3xPPCDC:3FMN decarboxylates PPC

(5) ADP(in) + CoA(out) => ADP(out) + CoA(in)
Reaction: ADP [mitochondrial matrix] + CoA-SH [cytosol] -> ADP [cytosol] + CoA [mitochondrial matrix]
Catalyst: SLC25A42 [mitochondrial inner membrane], coenzyme A transmembrane transporter activity
PMID: 19429682, 36983025
Follows, from another pathway: COASY phosphorylates DP-CoA

(6) Phosphopantetheine conjugation of the ACP domain of FAS
Reaction: FASN + CoA-SH -> PAP + phospho-FASN
Location: cytosol
Catalyst: AASDHPPT, holo-[acyl-carrier-protein] synthase activity (EC 2.7.8.7)
Where:
  PAP = adenosine 3',5'-bismonophosphate(4-)
  phospho-FASN: with O-phosphopantetheine-L-serine at 2156
PMID: 11286508, 12815048
Follows, from another pathway: COASY phosphorylates DP-CoA

Genes (sub-pathways included) (14): AASDHPPT, COASY, DCAKD, FASN, LOC107056139, PANK2, PANK4, PDZD11, PPCDC, PPCS, SLC25A16, SLC25A42, SLC5A6, VNN2

These steps make up the pathway: Vitamin B5 (pantothenate) metabolism
Reactome R-GGA-199220; GO: pantothenate metabolic process (GO:0015939)

Parent pathway: Metabolism of water-soluble vitamins and cofactors
Sub-pathways:
- Coenzyme A biosynthesis

PMID: 12815048, 2981478